Phospholipid metabolism in Monopterus albus

Class: Lipid metabolism. Proteins placed by automatic annotation (unreviewed entries).

Member: phosphatidate phosphatase (EC 3.1.3.4); diacylglycerol diphosphate phosphatase (EC 3.6.1.75); 2-lysophosphatidate phosphatase (EC 3.1.3.106). Genes: ENSMALG00000018171.1 (A0A3Q3KBJ1)
  a 1,2-diacyl-sn-glycero-3-phosphate + H2O = a 1,2-diacyl-sn-glycerol + phosphate [RHEA:27429]
  a monoacyl-sn-glycero-3-phosphate + H2O = a monoacylglycerol + phosphate [RHEA:46736]
  1,2-di-(9Z-octadecenoyl)-sn-glycero-3-phosphate + H2O = 1,2-di-(9Z-octadecenoyl)-sn-glycerol + phosphate [RHEA:43244]
  sphing-4-enine 1-phosphate + H2O = sphing-4-enine + phosphate [RHEA:27518]
  N-(9Z-octadecenoyl)-ethanolamine phosphate + H2O = N-(9Z-octadecenoyl) ethanolamine + phosphate [RHEA:62160]
  N-(octanoyl)-sphing-4-enine-1-phosphate + H2O = N-octanoylsphing-4-enine + phosphate [RHEA:62040]
  (9Z)-octadecenoyl-sn-glycero-3-phosphate + H2O = (9Z-octadecenoyl)-glycerol + phosphate [RHEA:50884]
  an N-acylsphing-4-enine 1-phosphate + H2O = an N-acylsphing-4-enine + phosphate [RHEA:33743]
  1,2-dihexadecanoyl-sn-glycero-3-phosphate + H2O = 1,2-dihexadecanoyl-sn-glycerol + phosphate [RHEA:43236]
  a 1,2-diacyl-sn-glycerol 3-diphosphate + H2O = a 1,2-diacyl-sn-glycero-3-phosphate + phosphate + H(+) [RHEA:27449]
  1-(9Z-octadecenoyl)-sn-glycero-3-phosphate + H2O = 1-(9Z-octadecenoyl)-sn-glycerol + phosphate [RHEA:39835]
  1-hexadecanoyl-2-(9Z-octadecenoyl)-sn-glycero-3-phosphate + H2O = 1-hexadecanoyl-2-(9Z-octadecenoyl)-sn-glycerol + phosphate [RHEA:41255]
  a 1-acyl-sn-glycero-3-phosphate + H2O = a 1-acyl-sn-glycerol + phosphate [RHEA:33155]
Member: phosphatidate phosphatase (EC 3.1.3.4); diacylglycerol diphosphate phosphatase (EC 3.6.1.75); 2-lysophosphatidate phosphatase (EC 3.1.3.106). Genes: ENSMALG00000002861.1 (A0A3Q3Q423)
  a 1,2-diacyl-sn-glycero-3-phosphate + H2O = a 1,2-diacyl-sn-glycerol + phosphate [RHEA:27429]
  a monoacyl-sn-glycero-3-phosphate + H2O = a monoacylglycerol + phosphate [RHEA:46736]
  (9Z)-octadecenoyl-sn-glycero-3-phosphate + H2O = (9Z-octadecenoyl)-glycerol + phosphate [RHEA:50884]
  1,2-dihexadecanoyl-sn-glycero-3-phosphate + H2O = 1,2-dihexadecanoyl-sn-glycerol + phosphate [RHEA:43236]
  1,2-di-(9Z-octadecenoyl)-sn-glycero-3-phosphate + H2O = 1,2-di-(9Z-octadecenoyl)-sn-glycerol + phosphate [RHEA:43244]
  N-(octanoyl)-sphing-4-enine-1-phosphate + H2O = N-octanoylsphing-4-enine + phosphate [RHEA:62040]
  an N-acylsphing-4-enine 1-phosphate + H2O = an N-acylsphing-4-enine + phosphate [RHEA:33743]
  sphing-4-enine 1-phosphate + H2O = sphing-4-enine + phosphate [RHEA:27518]
  N-(9Z-octadecenoyl)-ethanolamine phosphate + H2O = N-(9Z-octadecenoyl) ethanolamine + phosphate [RHEA:62160]
  a 1,2-diacyl-sn-glycerol 3-diphosphate + H2O = a 1,2-diacyl-sn-glycero-3-phosphate + phosphate + H(+) [RHEA:27449]
  1-(9Z-octadecenoyl)-sn-glycero-3-phosphate + H2O = 1-(9Z-octadecenoyl)-sn-glycerol + phosphate [RHEA:39835]
  a 1-acyl-sn-glycero-3-phosphate + H2O = a 1-acyl-sn-glycerol + phosphate [RHEA:33155]
  1-hexadecanoyl-2-(9Z-octadecenoyl)-sn-glycero-3-phosphate + H2O = 1-hexadecanoyl-2-(9Z-octadecenoyl)-sn-glycerol + phosphate [RHEA:41255]
Member: phosphatidate phosphatase (EC 3.1.3.4); diacylglycerol diphosphate phosphatase (EC 3.6.1.75); 2-lysophosphatidate phosphatase (EC 3.1.3.106). Genes: ENSMALG00000002861.1 (A0A3Q3ITD0)
  a 1,2-diacyl-sn-glycero-3-phosphate + H2O = a 1,2-diacyl-sn-glycerol + phosphate [RHEA:27429]
  N-(octanoyl)-sphing-4-enine-1-phosphate + H2O = N-octanoylsphing-4-enine + phosphate [RHEA:62040]
  1,2-di-(9Z-octadecenoyl)-sn-glycero-3-phosphate + H2O = 1,2-di-(9Z-octadecenoyl)-sn-glycerol + phosphate [RHEA:43244]
  sphing-4-enine 1-phosphate + H2O = sphing-4-enine + phosphate [RHEA:27518]
  (9Z)-octadecenoyl-sn-glycero-3-phosphate + H2O = (9Z-octadecenoyl)-glycerol + phosphate [RHEA:50884]
  N-(9Z-octadecenoyl)-ethanolamine phosphate + H2O = N-(9Z-octadecenoyl) ethanolamine + phosphate [RHEA:62160]
  1,2-dihexadecanoyl-sn-glycero-3-phosphate + H2O = 1,2-dihexadecanoyl-sn-glycerol + phosphate [RHEA:43236]
  a monoacyl-sn-glycero-3-phosphate + H2O = a monoacylglycerol + phosphate [RHEA:46736]
  an N-acylsphing-4-enine 1-phosphate + H2O = an N-acylsphing-4-enine + phosphate [RHEA:33743]
  1-(9Z-octadecenoyl)-sn-glycero-3-phosphate + H2O = 1-(9Z-octadecenoyl)-sn-glycerol + phosphate [RHEA:39835]
  a 1,2-diacyl-sn-glycerol 3-diphosphate + H2O = a 1,2-diacyl-sn-glycero-3-phosphate + phosphate + H(+) [RHEA:27449]
  a 1-acyl-sn-glycero-3-phosphate + H2O = a 1-acyl-sn-glycerol + phosphate [RHEA:33155]
  1-hexadecanoyl-2-(9Z-octadecenoyl)-sn-glycero-3-phosphate + H2O = 1-hexadecanoyl-2-(9Z-octadecenoyl)-sn-glycerol + phosphate [RHEA:41255]
Other members. Genes: ENSMALG00000006902.1 (A0A3Q3IWC2), ENSMALG00000013021.1 (A0A3Q3JUL2), ENSMALG00000018453.1 (A0A3Q3KCK8), ENSMALG00000020011.1 (A0A3Q3KHX8)
